EMBL GEMs Moorea producens PAL 8 15 08 1: Membrane Metabolism
Organism: Moorea producens PAL 8 15 08 1
20 reactions and 9 genes.
The model file names no subsystems; reactions are grouped by the subsystem or pathway that their identifiers have in BiGG, VMH, KEGG or MetaCyc, so a group may be only a fragment of its pathway.

1. FASm220
   3 H+ + (S)-Methylmalonyl-CoA + 2 NADPH + Arachidic acid -> CO2 + CoA + H2O + 2 NADP+ + Methyl behenic acid  (cytosol)
   Genes: WP_083305302.1

2. FASm240
   3 H+ + (S)-Methylmalonyl-CoA + 2 NADPH + Methyl behenic acid -> CO2 + CoA + H2O + 2 NADP+ + Dimethyl lignoceric acid  (cytosol)
   Genes: WP_083305302.1

3. FASm260
   3 H+ + (S)-Methylmalonyl-CoA + 2 NADPH + Dimethyl lignoceric acid -> CO2 + CoA + H2O + 2 NADP+ + Tri-methyl hexacosanoate  (cytosol)
   Genes: WP_083305302.1

4. FASm280
   3 H+ + (S)-Methylmalonyl-CoA + 2 NADPH + Tri-methyl hexacosanoate -> CO2 + CoA + H2O + 2 NADP+ + Tetra-methyl octacosanoate  (cytosol)
   Genes: WP_083305302.1

5. PDIMAS
   2 H+ + 2 Tetra-methyl octacosanoate + Phthiocerol A -> 2 H2O + Phthiocerol dimycocerosate A (Mtb)  (cytosol)
   Genes: WP_070391831.1

6. PPDIMAS
   2 H+ + 2 Tetra-methyl octacosanoate + Phenolphtiocerol -> 2 H2O + Phenol phthiocerol dimycocerosate (Mtb)  (cytosol)
   Genes: WP_070391831.1

7. GGLUCT2
   5 L Glutamyl L alanine -> L-Alanine + 5-Oxoproline  (cytosol)

8. AACPS11
   4-Hydroxybenzoate + Acyl carrier protein + ATP -> AMP + Diphosphate + 4-hydroxybenzoyl ACP  (cytosol)

9. FASPHDCA
   24 H+ + 8 Malonyl-[acyl-carrier protein] + 16 NADPH + 4-hydroxybenzoyl ACP -> 8 Acyl carrier protein + 8 CO2 + 8 H2O + 16 NADP+ + Phenol palmitic acid ACP  (cytosol)

10. ARACHTA
   Acyl carrier protein + Arachidyl coenzyme A <-> CoA + Eicosanoyl-ACP (n-C20:0)  (cytosol)

11. PREPTHS
   14 H+ + 2 Malonyl-CoA + 2 (S)-Methylmalonyl-CoA + 10 NADPH + Eicosanoyl-ACP (n-C20:0) -> 2 CO2 + 4 CoA + 5 H2O + 10 NADP+ + Phthiocerol precursor bound ACP  (cytosol)
   Genes: WP_070391439.1 and WP_070391832.1 and WP_070392794.1 and WP_070395347.1 and WP_083305401.1

12. PREPHACPH
   H2O + Phthiocerol precursor bound ACP -> Acyl carrier protein + H+ + Phthiocerol precursor  (cytosol)
   Genes: WP_070391065.1

13. PREPTTA
   Acyl carrier protein + Phthiocerol precursor bound coenzyme A <-> CoA + Phthiocerol precursor bound ACP  (cytosol)

14. FACOALPREPH
   ATP + CoA + Phthiocerol precursor -> AMP + Diphosphate + Phthiocerol precursor bound coenzyme A  (cytosol)
   Genes: WP_083305373.1

15. PHTHDLS
   H+ + Phthiocerol precursor -> CO2 + Phthiodolone  (cytosol)

16. PHTHS
   S-Adenosyl-L-methionine + NADPH + Phthiodolone -> S-Adenosyl-L-homocysteine + NADP+ + Phthiocerol A  (cytosol)

17. PREPTHS2
   14 H+ + 2 Malonyl-CoA + 2 (S)-Methylmalonyl-CoA + 10 NADPH + Phenol palmitic acid ACP -> 2 CO2 + 4 CoA + 5 H2O + 10 NADP+ + Phenolic phthiocerol precursor bound ACP  (cytosol)
   Genes: WP_070391439.1 and WP_070391832.1 and WP_070392794.1 and WP_070395347.1 and WP_083305401.1

18. PREPPACPH
   H2O + Phenolic phthiocerol precursor bound ACP -> Acyl carrier protein + H+ + Phenolic phthiocerol precursor  (cytosol)
   Genes: WP_070391065.1

19. PHTHDLS2
   H+ + Phenolic phthiocerol precursor -> CO2 + Phenolic phthiodiolone  (cytosol)

20. PHTHS2
   S-Adenosyl-L-methionine + NADPH + Phenolic phthiodiolone -> S-Adenosyl-L-homocysteine + NADP+ + Phenolphtiocerol  (cytosol)